D-Glutamine and D-glutamate metabolism in unclassified Sutterellaceae (metagenomic species pangenome msp_0617)
Subsystem of Gut microbiome atlas model msp_0617, a genome-scale metabolic model of unclassified Sutterellaceae (metagenomic species pangenome msp_0617). It holds 4 reactions.
The model file names no subsystems; reactions are grouped by the subsystem or pathway that their identifiers have in BiGG, VMH, KEGG or MetaCyc, so a group may be only a fragment of its pathway.

1. L-Glutamate racemase (rxn00193), EC 5.1.1.3
   L-Glutamate ⇌ D-Glutamate  (cytosol)

2. UDP-N-acetylmuramoyl-L-alanine:D-glutamate ligase(ADP-forming) (rxn02008), EC 6.3.2.9
   ATP + D-Glutamate + UDP-N-acetylmuramoyl-L-alanine → ADP + Phosphate + H+ + UDP-N-acetylmuramoyl-L-alanyl-D-glutamate  (cytosol)

3. D-Glutamine amidohydrolase (rxn01153), EC 3.5.1.2, 3.5.1.35, 3.5.1.38
   H2O + D-Glutamine → NH3 + D-Glutamate  (cytosol)

4. UDP-N-acetylmuramate:L-alanine ligase (ADP-forming) (rxn02286), EC 6.3.2.8
   ATP + L-Alanine + UDP-MurNAc → ADP + Phosphate + H+ + UDP-N-acetylmuramoyl-L-alanine  (cytosol)